MapMan bin: Protein biosynthesis > ribosome biogenesis > small ribosomal subunit (SSU) > SSU proteome > component RPS3a
Species: Zostera marina
Database: MapMan bin assignment (PLAZA 5.0)
Identifier: 17.1.3.1.4
Parent bin: Protein biosynthesis > ribosome biogenesis > small ribosomal subunit (SSU) > SSU proteome

Genes assigned to this bin (2):
- Zosma04g03240
- Zosma03g02430
